Organism: Marchantia polymorpha
Source: MapMan bin assignment (MapMan store resource 538)

Genes assigned to this bin (2):
- mapoly0001s0404
- mapoly0002s0333

MapMan bin: Redox homeostasis > ascorbate-based redox regulation > glutathione reductase (GR)
Identifier: 10.5.6
Parent bin: Redox homeostasis > ascorbate-based redox regulation
